One subsystem of 2041044.6 (emmamglass/ProbioticsAndWomensHealth), a genome-scale metabolic model of Eubacterium maltosivorans: 6 reactions and 2 genes.
The model file names no subsystems; reactions are grouped by the subsystem or pathway that their identifiers have in BiGG, VMH, KEGG or MetaCyc, so a group may be only a fragment of its pathway.
Identifiers like emt:CPZ25_011475 are KEGG genes, often of other species, which seem to stand in for this genome's matching genes.

reaction | equation | compartment | EC | gene rule | PMID
Glycochenodeoxycholate amidohydrolase | Glycochenodeoxycholate + H2O ⇌ Chenodiol + Glycine | cytosol | 3.5.1.24 | emt:CPZ25_011475 | -
Glycocholate amidohydrolase | Glycocholate + H2O ⇌ Cholate + Glycine | cytosol | 3.5.1.24 | emt:CPZ25_011475 | -
Taurocholate amidohydrolase | Taurocholate + H2O ⇌ Taurine + Cholate | cytosol | 3.5.1.24 | emt:CPZ25_011475 | -
chenodeoxycholoyltaurine amidohydrolase | Taurochenodeoxycholate + H2O ⇌ Taurine + Chenodiol | cytosol | 3.5.1.24, 3.5.1.74 | emt:CPZ25_011475 | -
3alpha,7alpha-dihydroxy-5beta-cholestanoyl-CoA 25-epimerase | (25R)-3alpha,7alpha-Dihydroxy-5beta-cholestanoyl-CoA ⇌ (25S)-3alpha,7alpha-Dihydroxy-5beta-cholestanoyl-CoA | cytosol | 5.1.99.4 | emt:CPZ25_000120 | -
3alpha,7alpha,12alpha-trihydroxy-5beta-cholestan-26-oyl-CoA25-epimerase | (25R)-3alpha,7alpha,12alpha-Trihydroxy-5beta-cholestan-26-oyl-CoA ⇌ (25S)-3alpha,7alpha,12alpha-Trihydroxy-5beta-cholestan-26-oyl-CoA | cytosol | 5.1.99.4 | emt:CPZ25_000120 | -

Genes: emt:CPZ25_011475, emt:CPZ25_000120

Subsystem: Primary bile acid biosynthesis